A KEGG organism pathway
Organism: Sphingomonas sp. KC8 (Prokaryotes > Bacteria > Alphaproteobacteria > Sphingomonas)
The steps and any description are KEGG's general ones. This genome's genes are matched to them by orthology.

[Reaction sequence 1]
1. L-Glutamate => L-Glutamyl 5-phosphate. ATP + L-Glutamate <=> ADP + L-Glutamyl 5-phosphate (R00239, EC 2.7.2.11). Catalysed by glutamate 5-kinase: KC8_18280.
2. L-Glutamyl 5-phosphate => L-Glutamate 5-semialdehyde. L-Glutamate 5-semialdehyde + Orthophosphate + NADP+ <=> L-Glutamyl 5-phosphate + NADPH + H+ (R03313, EC 1.2.1.41). Catalysed by glutamate-5-semialdehyde dehydrogenase: KC8_07615.
3. L-Glutamate 5-semialdehyde <=> (S)-1-Pyrroline-5-carboxylate. L-Glutamate 5-semialdehyde <=> (S)-1-Pyrroline-5-carboxylate + H2O (R03314). Non-enzymatic.
4. (S)-1-Pyrroline-5-carboxylate <=> L-Proline. L-Proline + NADP+ <=> (S)-1-Pyrroline-5-carboxylate + NADPH + H+ (R01251, EC 1.5.1.2). Catalysed by pyrroline-5-carboxylate reductase: KC8_08795.

[Reaction sequence 2]
1. L-Proline => (S)-1-Pyrroline-5-carboxylate. L-Proline + Quinone <=> (S)-1-Pyrroline-5-carboxylate + Hydroquinone (R01253, EC 1.5.5.2). Catalysed by RHH-type transcriptional regulator, proline utilization regulon repressor / proline dehydrogenase / delta 1-pyrroline-5-carboxylate dehydrogenase: KC8_07265.
2. (S)-1-Pyrroline-5-carboxylate <=> L-Glutamate 5-semialdehyde. L-Glutamate 5-semialdehyde <=> (S)-1-Pyrroline-5-carboxylate + H2O (R03314). Non-enzymatic.
3. L-Glutamate 5-semialdehyde => L-Glutamate. L-Glutamate 5-semialdehyde + NADP+ + H2O <=> L-Glutamate + NADPH + H+ (R13148, EC 1.2.1.88). Catalysed by RHH-type transcriptional regulator, proline utilization regulon repressor / proline dehydrogenase / delta 1-pyrroline-5-carboxylate dehydrogenase: KC8_07265.

[Reaction sequence 3 (genes listed for only part of it)]
1. Putrescine => gamma-L-Glutamylputrescine. Reaction R07414. No gene is listed for this step.
2. gamma-L-Glutamylputrescine => gamma-Glutamyl-gamma-aminobutyraldehyde. gamma-L-Glutamylputrescine + H2O + Oxygen <=> gamma-Glutamyl-gamma-aminobutyraldehyde + Ammonia + Hydrogen peroxide (R07415, EC 1.4.3.-). Catalysed by gamma-glutamylputrescine oxidase: KC8_12775.
3. gamma-Glutamyl-gamma-aminobutyraldehyde => 4-(L-gamma-Glutamylamino)butanoate. gamma-Glutamyl-gamma-aminobutyraldehyde + NAD+ + H2O <=> 4-(L-gamma-Glutamylamino)butanoate + NADH + H+ (R07417, EC 1.2.1.99). Catalysed by 4-(gamma-glutamylamino)butanal dehydrogenase: KC8_12730. Alternatively: gamma-Glutamyl-gamma-aminobutyraldehyde + NADP+ + H2O <=> 4-(L-gamma-Glutamylamino)butanoate + NADPH + H+ (R07418, EC 1.2.1.99). Catalysed by 4-(gamma-glutamylamino)butanal dehydrogenase: KC8_12730.
4. 4-(L-gamma-Glutamylamino)butanoate => 4-Aminobutanoate. Reaction R07419. No gene is listed for this step.

[Reaction sequence 4 (genes listed for only part of it)]
1. L-Arginine => N2-Succinyl-L-arginine. Succinyl-CoA + L-Arginine <=> CoA + N2-Succinyl-L-arginine (R00832, EC 2.3.1.109). Catalysed by arginine N-succinyltransferase: KC8_03475.
2. N2-Succinyl-L-arginine => N2-Succinyl-L-ornithine. N2-Succinyl-L-arginine + 2 H2O <=> N2-Succinyl-L-ornithine + CO2 + 2 Ammonia (R04189, EC 3.5.3.23). Catalysed by succinylarginine dihydrolase: KC8_03480.
3. N2-Succinyl-L-ornithine => N-Succinyl-L-glutamate 5-semialdehyde. Reaction R04217. No gene is listed for this step.
4. N-Succinyl-L-glutamate 5-semialdehyde => N-Succinyl-L-glutamate. N-Succinyl-L-glutamate 5-semialdehyde + NAD+ + H2O <=> N-Succinyl-L-glutamate + NADH + H+ (R05049, EC 1.2.1.71). Catalysed by succinylglutamic semialdehyde dehydrogenase: KC8_00595.
5. N-Succinyl-L-glutamate => L-Glutamate. Reaction R00411. No gene is listed for this step.

[Reaction sequence 5 (genes listed for only part of it)]
1. L-Arginine => Agmatine. Reaction R00566. No gene is listed for this step.
2. Agmatine => Putrescine. Reaction R01157. No gene is listed for this step.
3. New starting compound: S-Adenosyl-L-methionine => S-Adenosylmethioninamine. S-Adenosyl-L-methionine + H+ <=> S-Adenosylmethioninamine + CO2 (R00178, EC 4.1.1.50). Catalysed by S-adenosylmethionine decarboxylase: KC8_18370.
4. S-Adenosylmethioninamine + Putrescine => Spermidine. S-Adenosylmethioninamine + Putrescine <=> 5'-Methylthioadenosine + Spermidine (R01920, EC 2.5.1.16). Catalysed by spermidine synthase: KC8_18380.

[Further reactions]
N4-Acetylaminobutanal => 4-Acetamidobutanoate. N4-Acetylaminobutanal + NAD+ + H2O <=> 4-Acetamidobutanoate + NADH + H+ (R05050, EC 1.2.1.3). Catalysed by aldehyde dehydrogenase (NAD+): KC8_02880, KC8_06440, KC8_19870.
(S)-1-Pyrroline-5-carboxylate <=> L-Proline. L-Proline + NAD+ <=> (S)-1-Pyrroline-5-carboxylate + NADH + H+ (R01248, EC 1.5.1.2). Catalysed by pyrroline-5-carboxylate reductase: KC8_08795.
L-Ornithine => Putrescine. L-Ornithine <=> Putrescine + CO2 (R00670, EC 4.1.1.17). Catalysed by ornithine decarboxylase: KC8_01340.
4-Guanidinobutanamide => 4-Guanidinobutanoate. 4-Guanidinobutanamide + H2O <=> 4-Guanidinobutanoate + Ammonia (R03180, EC 3.5.1.4). Catalysed by amidase: KC8_09510.
Agmatine => N-Carbamoylputrescine. Agmatine + H2O <=> N-Carbamoylputrescine + Ammonia (R01416, EC 3.5.3.12). Catalysed by agmatine deiminase: KC8_17230.
N-Carbamoylputrescine => Putrescine. N-Carbamoylputrescine + H2O <=> Putrescine + CO2 + Ammonia (R01152, EC 3.5.1.53). Catalysed by N-carbamoylputrescine amidase: KC8_17220.
4-Aminobutyraldehyde => 4-Aminobutanoate. 4-Aminobutyraldehyde + NADP+ + H2O <=> 4-Aminobutanoate + NADPH + H+ (R01986, EC 1.2.1.3). Catalysed by aldehyde dehydrogenase (NAD+): KC8_02880, KC8_06440, KC8_19870.
4-Aminobutyraldehyde => 4-Aminobutanoate. 4-Aminobutyraldehyde + NAD+ + H2O <=> 4-Aminobutanoate + NADH + H+ (R02549, EC 1.2.1.3). Catalysed by aldehyde dehydrogenase (NAD+): KC8_02880, KC8_06440, KC8_19870.
Putrescine => 4-Aminobutyraldehyde. Putrescine + Pyruvate <=> 4-Aminobutyraldehyde + L-Alanine (R08714, EC 2.6.1.113). Catalysed by putrescine---pyruvate transaminase: KC8_12760.
L-Glutamate 5-semialdehyde => L-Glutamate. L-Glutamate 5-semialdehyde + NAD+ + H2O <=> L-Glutamate + NADH + H+ (R00245, EC 1.2.1.88). Catalysed by RHH-type transcriptional regulator, proline utilization regulon repressor / proline dehydrogenase / delta 1-pyrroline-5-carboxylate dehydrogenase: KC8_07265.
(S)-1-Pyrroline-5-carboxylate => L-Glutamate. (S)-1-Pyrroline-5-carboxylate + NAD+ + 2 H2O <=> L-Glutamate + NADH + H+ (R00707, EC 1.2.1.88). Catalysed by RHH-type transcriptional regulator, proline utilization regulon repressor / proline dehydrogenase / delta 1-pyrroline-5-carboxylate dehydrogenase: KC8_07265.
L-1-Pyrroline-3-hydroxy-5-carboxylate => Hydroxyproline. Hydroxyproline + NAD+ <=> L-1-Pyrroline-3-hydroxy-5-carboxylate + NADH + H+ (R03291, EC 1.5.1.2). Catalysed by pyrroline-5-carboxylate reductase: KC8_08795.
L-1-Pyrroline-3-hydroxy-5-carboxylate => Hydroxyproline. Hydroxyproline + NADP+ <=> L-1-Pyrroline-3-hydroxy-5-carboxylate + NADPH + H+ (R03293, EC 1.5.1.2). Catalysed by pyrroline-5-carboxylate reductase: KC8_08795.
L-4-Hydroxyglutamate semialdehyde => L-erythro-4-Hydroxyglutamate. L-erythro-4-Hydroxyglutamate + NADH + H+ <=> L-4-Hydroxyglutamate semialdehyde + NAD+ + H2O (R05051, EC 1.2.1.88). Catalysed by RHH-type transcriptional regulator, proline utilization regulon repressor / proline dehydrogenase / delta 1-pyrroline-5-carboxylate dehydrogenase: KC8_07265.
L-erythro-4-Hydroxyglutamate => (4R)-4-Hydroxy-2-oxoglutarate. L-erythro-4-Hydroxyglutamate + 2-Oxoglutarate <=> (4R)-4-Hydroxy-2-oxoglutarate + L-Glutamate (R05052, EC 2.6.1.1). Catalysed by aspartate aminotransferase: KC8_15160.
L-1-Pyrroline-3-hydroxy-5-carboxylate => L-erythro-4-Hydroxyglutamate. L-1-Pyrroline-3-hydroxy-5-carboxylate + NAD+ + 2 H2O <=> L-erythro-4-Hydroxyglutamate + NADH + H+ (R04444, EC 1.2.1.88). Catalysed by RHH-type transcriptional regulator, proline utilization regulon repressor / proline dehydrogenase / delta 1-pyrroline-5-carboxylate dehydrogenase: KC8_07265.
L-1-Pyrroline-3-hydroxy-5-carboxylate => L-erythro-4-Hydroxyglutamate. L-1-Pyrroline-3-hydroxy-5-carboxylate + NADP+ + 2 H2O <=> L-erythro-4-Hydroxyglutamate + NADPH + H+ (R04445, EC 1.2.1.88). Catalysed by RHH-type transcriptional regulator, proline utilization regulon repressor / proline dehydrogenase / delta 1-pyrroline-5-carboxylate dehydrogenase: KC8_07265.
Peptide => L-Proline. Peptide + H2O <=> L-Proline + Peptide (R00135, EC 3.4.11.5). Catalysed by proline iminopeptidase: KC8_00275.

Name of this pathway: Arginine and proline metabolism - Sphingomonas sp. KC8
KEGG pathway spkc00330
Class: Metabolism > Amino acid metabolism

[Modules complete in this genome]
Proline biosynthesis, glutamate => proline (M00015)
Proline degradation, proline => glutamate (M00970)
